One subsystem of EMBL GEMs Lutibacter maritimus DSM 24450, a genome-scale metabolic model of Lutibacter maritimus DSM 24450: 92 reactions and 42 genes.
The model file names no subsystems; reactions are grouped by the subsystem or pathway that their identifiers have in BiGG, VMH, KEGG or MetaCyc, so a group may be only a fragment of its pathway.

reaction | equation | compartment | EC | gene rule | PMID
Adenylate kinase | AMP + ATP <=> 2 ADP | cytosol | 2.7.4.3 | WP_090225103.1 | -
Adentylate kinase (GTP) | AMP + GTP <=> ADP + GDP | cytosol | 2.7.4.4 | WP_090224773.1 | -
Ap4A synthetase | 2 ATP + H+ => P1,P4-Bis(5'-adenosyl) tetraphosphate + Diphosphate | cytosol | 2.7.7 | WP_090226148.1 | -
Ap4A hydrolase | P1,P4-Bis(5'-adenosyl) tetraphosphate + H2O => 2 ADP + 2 H+ | cytosol | 3.6.1.41 | - | -
ATP amine hydrolysis (spontaneous) | ATP + H+ + H2O => ITP + Ammonium | cytosol | 3.5.4.18 | none (spontaneous) | -
Nucleoside-triphosphatase (ITP) | H2O + ITP => H+ + IDP + Phosphate | cytosol | 3.6.1.5 | WP_090224216.1 | -
Nucleoside triphosphate pyrophosphorylase (itp) | H2O + ITP => H+ + IMP + Diphosphate | cytosol | 3.6.1.8 | WP_090221734.1 or WP_090222446.1 | -
5'-nucleotidase (IMP) | H2O + IMP => Inosine + Phosphate | cytosol | 3.1.3.5 | WP_090225804.1 | -
Purine-nucleoside phosphorylase (Inosine) | Inosine + Phosphate <=> Hypoxanthine + Alpha-D-Ribose 1-phosphate | cytosol | 2.4.2.15 | WP_090228370.1 | -
Hypoxanthine dehydrogenase | H2O + Hypoxanthine + NAD+ => H+ + NADH + Xanthine | cytosol | 1.17.1.4 | WP_090228679.1 | -
Purine-nucleoside phosphorylase (Xanthosine) | Phosphate + Xanthosine <=> Alpha-D-Ribose 1-phosphate + Xanthine | cytosol | 2.4.2.1 | WP_090228370.1 | -
Purine-nucleoside phosphorylase (Adenosine) | Adenosine + Phosphate <=> Adenine + Alpha-D-Ribose 1-phosphate | cytosol | 2.4.2.1 | WP_090228370.1 | -
Adenine phosphoribosyltransferase | Adenine + 5-Phospho-alpha-D-ribose 1-diphosphate => AMP + Diphosphate | cytosol | 2.4.2.8 | WP_090229504.1 | -
Purine-nucleoside phosphorylase (Deoxyadenosine) | Deoxyadenosine + Phosphate <=> 2-Deoxy-D-ribose 1-phosphate + Adenine | cytosol | 2.4.2.1 | WP_090228370.1 | -
Deoxyuridine phosphorylase | Deoxyuridine + Phosphate <=> 2-Deoxy-D-ribose 1-phosphate + Uracil | cytosol | 2.4.2.4 | WP_090228370.1 | -
Purine-nucleoside phosphorylase (Deoxyguanosine) | Deoxyguanosine + Phosphate <=> 2-Deoxy-D-ribose 1-phosphate + Guanine | cytosol | 2.4.2.4 | WP_090228370.1 | -
Purine-nucleoside phosphorylase (Deoxyinosine) | Deoxyinosine + Phosphate <=> 2-Deoxy-D-ribose 1-phosphate + Hypoxanthine | cytosol | 2.4.2.4 | WP_090228370.1 | -
Guanine phosphoribosyltransferase | Guanine + 5-Phospho-alpha-D-ribose 1-diphosphate => GMP + Diphosphate | cytosol | 2.4.2.8 | WP_090229504.1 | -
Guanylate kinase (GMP:ATP) | ATP + GMP <=> ADP + GDP | cytosol | 2.7.4.8 | WP_090224773.1 | -
5'-nucleotidase (GMP) | GMP + H2O => Guanosine + Phosphate | cytosol | 3.1.3.5 | WP_090225804.1 or WP_090229131.1 | -
Purine-nucleoside phosphorylase (Guanosine) | Guanosine + Phosphate <=> Guanine + Alpha-D-Ribose 1-phosphate | cytosol | 2.4.2.15 | WP_090228370.1 | -
Uracil phosphoribosyltransferase | 5-Phospho-alpha-D-ribose 1-diphosphate + Uracil => Diphosphate + UMP | cytosol | 2.4.2.9 | WP_090222750.1 or WP_090224778.1 or WP_090230604.1 | -
5'-nucleotidase (UMP) | H2O + UMP => Phosphate + Uridine | cytosol | 3.1.3.5 | WP_090225804.1 or WP_090226548.1 or WP_090229131.1 | -
Uridine kinase  ATPUridine | ATP + Uridine => ADP + H+ + UMP | cytosol | 2.7.1.48 | WP_090226038.1 | -
UMP kinase | ATP + UMP <=> ADP + UDP | cytosol | 2.7.4.4 | WP_090224240.1 or WP_090229976.1 | -
Uridine kinase (GTP:Uridine) | GTP + Uridine => GDP + H+ + UMP | cytosol | 2.7.1.48 | WP_090226038.1 | -
Xanthine dehydrogenase | H2O + NAD+ + Xanthine => H+ + NADH + Urate | cytosol | 1.17.1.4 | WP_090228679.1 | -
Cytosine deaminase | Cytosine + H+ + H2O => Ammonium + Uracil | cytosol | 3.5.4.1 | WP_090223427.1 | -
Cytidylate kinase (CMP) | ATP + CMP <=> ADP + CDP | cytosol | 2.7.4.25 | WP_090229976.1 | -
Nucleoside-diphosphate kinase (ATP:CDP) | ATP + CDP <=> ADP + CTP | cytosol | 2.7.4.6 | WP_090229699.1 | -
Nucleoside-triphosphatase (CTP) | CTP + H2O => CDP + H+ + Phosphate | cytosol | 3.6.1.5 | WP_090224216.1 | -
Pyruvate kinase(4) | CDP + H+ + Phosphoenolpyruvate => CTP + Pyruvate | cytosol | 2.7.1.40 | WP_090223908.1 | -
Nucleoside triphosphate pyrophosphorylase (ctp) | CTP + H2O => CMP + H+ + Diphosphate | cytosol | 3.6.1.8 | WP_090221734.1 or WP_090230527.1 | -
Ribonucleoside triphosphate reductase  CTP | CTP + Reduced thioredoxin => DCTP + H2O + Oxidized thioredoxin | cytosol | 1.17.4.2 | WP_090228010.1 | -
Nucleoside-diphosphate kinase (ATP:dCDP) | ATP + DCDP <=> ADP + DCTP | cytosol | 2.7.4.6 | WP_090229699.1 | -
Nucleoside triphosphate pyrophosphorylase (dctp) | DCTP + H2O => DCMP + H+ + Diphosphate | cytosol | 3.6.1.65 | WP_090221734.1 or WP_090230527.1 | -
Cytidylate kinase (dCMP) | ATP + DCMP <=> ADP + DCDP | cytosol | 2.7.4.25 | WP_090229976.1 | -
5'-nucleotidase (dCMP) | DCMP + H2O => Deoxycytidine + Phosphate | cytosol | 3.1.3.89 | WP_090225804.1 or WP_090229131.1 | -
Deoxycytidine deaminase | Deoxycytidine + H+ + H2O => Deoxyuridine + Ammonium | cytosol | 3.5.4.5 | WP_090228457.1 | -
Deoxyuridine kinase (ATP:Deoxyuridine) | ATP + Deoxyuridine => ADP + DUMP + H+ | cytosol | 2.7.1.21 | WP_090224755.1 | -
5'-nucleotidase (dUMP) | DUMP + H2O => Deoxyuridine + Phosphate | cytosol | 3.1.3.89 | WP_090225804.1 or WP_090226548.1 or WP_090229131.1 | -
Thymidylate synthase | DUMP + 5,10-Methylenetetrahydrofolate => 7,8-Dihydrofolate + DTMP | cytosol | 2.1.1.45 | WP_090225721.1 | -
DTMP kinase | ATP + DTMP <=> ADP + DTDP | cytosol | 2.7.4.9 | - | -
Nucleoside-diphosphate kinase (ATP:dTDP) | ATP + DTDP <=> ADP + DTTP | cytosol | 2.7.4.6 | WP_090229699.1 | -
Nucleoside triphosphate pyrophosphorylase (dttp) | DTTP + H2O => DTMP + H+ + Diphosphate | cytosol | 3.6.1.19 | WP_090221734.1 | -
5'-nucleotidase (dTMP) | DTMP + H2O => Phosphate + Thymidine | cytosol | 3.1.3.89 | WP_090225804.1 or WP_090226548.1 or WP_090229131.1 | -
Thymidine kinase (ATP:thymidine) | ATP + Thymidine => ADP + DTMP + H+ | cytosol | 2.7.1.21 | WP_090224755.1 | -
Uridylate kinase (dUMP) | ATP + DUMP <=> ADP + DUDP | cytosol | 2.7.4.9 | WP_090229976.1 | -
Nucleoside-diphosphate kinase (ATP:dUDP) | ATP + DUDP <=> ADP + DUTP | cytosol | 2.7.4.6 | WP_090229699.1 | -
DUTP diphosphatase | DUTP + H2O => DUMP + H+ + Diphosphate | cytosol | 3.6.1.23 | WP_090221734.1 or WP_090223540.1 | -
Ribonucleoside-diphosphate reductase (CDP) | CDP + Reduced thioredoxin => DCDP + H2O + Oxidized thioredoxin | cytosol | 1.17.4.1 | WP_090225400.1 or WP_090226741.1 or (WP_090223482.1 and WP_090223483.1) or (WP_090223482.1 and WP_090223483.1 and WP_090228010.1) | -
Diguanylate cyclase | 2 GTP => 2 Diphosphate + Cyclic diguanosine monophosphate | cytosol | - | WP_090223691.1 or WP_090223991.1 or WP_090226261.1 or WP_090228019.1 or WP_090228711.1 | -
GTP amine hydrolysis (spontaneous) | GTP + H+ + H2O => Ammonium + XTP | cytosol | - | none (spontaneous) | -
Nucleoside triphosphate pyrophosphorylase (xtp) | H2O + XTP => H+ + Diphosphate + Xanthosine 5'-phosphate | cytosol | 3.6.1.66 | WP_090222446.1 | -
5'-nucleotidase (XMP) | H2O + Xanthosine 5'-phosphate => Phosphate + Xanthosine | cytosol | 3.1.3.5 | WP_090225804.1 or WP_090229131.1 | -
Linear diguanylate phosphodiesterase | H2O + 5-Phosphoguanylyl(3->5)guanosine => 2 GMP + H+ | cytosol | - | - | -
Nucleoside-diphosphate kinase (ATP:GDP) | ATP + GDP <=> ADP + GTP | cytosol | 2.7.4.6 | WP_090229699.1 | -
Nucleoside-diphosphate kinase (ATP:UDP) | ATP + UDP <=> ADP + UTP | cytosol | 2.7.4.6 | WP_090229699.1 | -
Nucleoside triphosphate pyrophosphorylase (utp) | H2O + UTP => H+ + Diphosphate + UMP | cytosol | 3.6.1.8 | WP_090221734.1 | -
Ribonucleoside triphosphate reductase  UTP | Reduced thioredoxin + UTP => DUTP + H2O + Oxidized thioredoxin | cytosol | 1.17.4.2 | WP_090228010.1 | -
Nicotinate-nucleotide adenylyltransferase | ATP + H+ + Nicotinate D-ribonucleotide <=> Deamino-NAD+ + Diphosphate | cytosol | 2.7.7.18 | WP_090224770.1 | -
5'-nucleotidase (CMP) | CMP + H2O => Cytidine + Phosphate | cytosol | 3.1.3.91 | WP_090225804.1 or WP_090229131.1 | -
Cytidine deaminase | Cytidine + H+ + H2O => Ammonium + Uridine | cytosol | 3.5.4.5 | WP_090228457.1 | -
ATP:cytidine 5'-phosphotransferase | ATP + Cytidine => ADP + CMP + H+ | cytosol | 2.7.1.48 | WP_090226038.1 | -
Cytidine kinase (GTP) | Cytidine + GTP => CMP + GDP + H+ | cytosol | 2.7.1.48 | WP_090226038.1 | -
5'-nucleotidase (AMP) | AMP + H2O => Adenosine + Phosphate | cytosol | 3.1.3.5 | WP_090225804.1 or WP_090229131.1 | -
Adenosine deaminase | Adenosine + H+ + H2O => Inosine + Ammonium | cytosol | 3.5.4.4 | WP_090221884.1 | -
Adenosine kinase | Adenosine + ATP => ADP + AMP + H+ | cytosol | 2.7.1.74 | WP_090223364.1 or WP_090225747.1 | -
Nucleoside-triphosphatase (GTP) | GTP + H2O => GDP + H+ + Phosphate | cytosol | 3.6.5.6 | WP_090224216.1 | -
Nucleoside triphosphate pyrophosphorylase (gtp) | GTP + H2O => GMP + H+ + Diphosphate | cytosol | 3.6.1.8 | WP_090221734.1 | -
Nucleoside triphosphate pyrophosphorylase (atp) | ATP + H2O => AMP + H+ + Diphosphate | cytosol | 3.6.1.8 | WP_090221734.1 | -
Pyruvate kinase(2) | H+ + Phosphoenolpyruvate + UDP => Pyruvate + UTP | cytosol | 2.7.1.40 | WP_090223908.1 | -
Pyruvate kinase(3) | GDP + H+ + Phosphoenolpyruvate => GTP + Pyruvate | cytosol | 2.7.1.40 | WP_090223908.1 | -
Ribonucleoside-diphosphate reductase (ADP) | ADP + Reduced thioredoxin => DADP + H2O + Oxidized thioredoxin | cytosol | 1.17.4.1 | WP_090225400.1 or WP_090226741.1 or (WP_090223482.1 and WP_090223483.1) or (WP_090223482.1 and WP_090223483.1 and WP_090228010.1) | -
Deoxyadenylate kinase | ATP + DAMP <=> ADP + DADP | cytosol | 2.7.4.3 | WP_090221767.1 or WP_090225103.1 | -
Nucleoside-diphosphate kinase (ATP:dADP) | ATP + DADP <=> ADP + DATP | cytosol | 2.7.4.6 | WP_090229699.1 | -
DATP amine hydrolysis (spontaneous) | DATP + H+ + H2O => DITP + Ammonium | cytosol | - | none (spontaneous) | -
Nucleoside triphosphate pyrophosphorylase (ditp) | DITP + H2O => DIMP + H+ + Diphosphate | cytosol | 3.6.1.66 | WP_090221734.1 or WP_090222446.1 | -
5'-nucleotidase (dIMP) | DIMP + H2O => Deoxyinosine + Phosphate | cytosol | - | - | -
Nucleoside triphosphate pyrophosphorylase (datp) | DATP + H2O => DAMP + H+ + Diphosphate | cytosol | 3.6.1.19 | WP_090221734.1 | -
5'-nucleotidase (dAMP) | DAMP + H2O => Deoxyadenosine + Phosphate | cytosol | 3.1.3.89 | WP_090225804.1 or WP_090229131.1 | -
Deoxyadenosine deaminase | Deoxyadenosine + H+ + H2O => Deoxyinosine + Ammonium | cytosol | 3.5.4.4 | WP_090221884.1 | -
Ribonucleoside-diphosphate reductase (GDP) | GDP + Reduced thioredoxin => DGDP + H2O + Oxidized thioredoxin | cytosol | 1.17.4.1 | WP_090225400.1 or WP_090226741.1 or (WP_090223482.1 and WP_090223483.1) or (WP_090223482.1 and WP_090223483.1 and WP_090228010.1) | -
Deoxyguanylate kinase (dGMP:ATP) | ATP + DGMP <=> ADP + DGDP | cytosol | 2.7.4.8 | WP_090224773.1 | -
Nucleoside-diphosphate kinase (ATP:dGDP) | ATP + DGDP <=> ADP + DGTP | cytosol | 2.7.4.6 | WP_090229699.1 | -
Nucleoside triphosphate pyrophosphorylase (dgtp) | DGTP + H2O => DGMP + H+ + Diphosphate | cytosol | 3.6.1.19 | WP_090221734.1 | -
5'-nucleotidase (dGMP) | DGMP + H2O => Deoxyguanosine + Phosphate | cytosol | 3.1.3.89 | WP_090225804.1 or WP_090229131.1 | -
Nucleoside triphosphate tripolyhydrolase | DGTP + H2O => Deoxyguanosine + Inorganic triphosphate | cytosol | 3.1.5.1 | WP_090224046.1 | -
Ribonucleoside-diphosphate reductase (UDP) | Reduced thioredoxin + UDP => DUDP + H2O + Oxidized thioredoxin | cytosol | 1.17.4.1 | WP_090225400.1 or WP_090226741.1 or (WP_090223482.1 and WP_090223483.1) or (WP_090223482.1 and WP_090223483.1 and WP_090228010.1) | -
Ribonucleoside triphosphate reductase  ATP | ATP + Reduced thioredoxin => DATP + H2O + Oxidized thioredoxin | cytosol | 1.17.4.2 | WP_090228010.1 | -
Ribonucleoside triphosphate reductase  GTP | GTP + Reduced thioredoxin => DGTP + H2O + Oxidized thioredoxin | cytosol | 1.17.4.2 | WP_090228010.1 | -
Ribonucleoside-triphosphate reductase (GTP) (flavodoxin) | 2 Flavodoxin reduced + GTP + 2 H+ => DGTP + 2 Flavodoxin semi oxidized + H2O | cytosol | - | - | -

Subsystem: Nucleotide Salvage Pathway